MapMan bin: Coenzyme metabolism > thiamine pyrophosphate biosynthesis > hydroxymethylpyrimidine diphosphate biosynthesis > bifunctional hydroxymethylpyrimidine kinase and thiamine-phosphate diphosphorylase (Th1)
Species: Anthoceros agrestis
Database: MapMan bin assignment (PLAZA 5.0)
Identifier: 7.2.1.2
Parent bin: Coenzyme metabolism > thiamine pyrophosphate biosynthesis > hydroxymethylpyrimidine diphosphate biosynthesis

Genes assigned to this bin (1):
- AagrBONN_evm.TU.Sc2ySwM_228.4801
